Molybdopterin biosynthesis in Pluvianellus socialis

Class: Cofactor biosynthesis. Proteins placed by automatic annotation (unreviewed entries).

Member: cyclic pyranopterin monophosphate synthase (EC 4.6.1.17); GTP 3',8-cyclase (EC 4.1.99.22). Genes: Mocs1 (PLUSOC_R02268, A0A7L3DJ55)
  (8S)-3',8-cyclo-7,8-dihydroguanosine 5'-triphosphate = cyclic pyranopterin phosphate + diphosphate [RHEA:49580]
  GTP + AH2 + S-adenosyl-L-methionine = (8S)-3',8-cyclo-7,8-dihydroguanosine 5'-triphosphate + 5'-deoxyadenosine + L-methionine + A + H(+) [RHEA:49576]
Other members. Genes: Mocs2_1 (PLUSOC_R15067, A0A7L3D0N1)
